Purine metabolism - Sporomusa aerivorans
KEGG pathway saei00230
Organism: Sporomusa aerivorans (Prokaryotes > Bacteria > other Bacillota > Sporomusa)
Derived from the reference map by orthology, which does not show that the pathway is active here.
Only part of this genome's gene assignments is listed here.
Class: Metabolism > Nucleotide metabolism

## Reactions
  2-(Formamido)-N1-(5'-phosphoribosyl)acetamidine => Aminoimidazole ribotide. ATP + 2-(Formamido)-N1-(5'-phosphoribosyl)acetamidine <=> ADP + Orthophosphate + Aminoimidazole ribotide (R04208, EC 6.3.3.1). Catalysed by phosphoribosylformylglycinamidine cyclo-ligase: purM (SATMO3_21250).
  D-Ribose 5-phosphate => 5-Phospho-alpha-D-ribose 1-diphosphate. ATP + D-Ribose 5-phosphate <=> AMP + 5-Phospho-alpha-D-ribose 1-diphosphate (R01049, EC 2.7.6.1). Catalysed by ribose-phosphate pyrophosphokinase: prs (SATMO3_02430).
  Sulfate => Adenylyl sulfate. ATP + Sulfate <=> Diphosphate + Adenylyl sulfate (R00529, EC 2.7.7.4). Catalysed by sulfate adenylyltransferase subunit 2: cysD (SATMO3_13830).

## Modules complete in this genome
  PRPP biosynthesis, ribose-5P => PRPP (M00005)
